Pseudocitrobacter faecalis AHC.AZy
==================================

Carbohydrate-active enzymes of this genome, by CAZy family (locus or protein name [GenBank protein]).
Taxonomy ID: 1398493
Lineage: cellular organisms; Bacteria; Pseudomonadati; Pseudomonadota; Gammaproteobacteria; Enterobacterales; Enterobacteriaceae; Pseudocitrobacter
Glycoside Hydrolases (GH) in 64 proteins; GlycosylTransferases (GT) in 48 proteins; Polysaccharide Lyases (PL) in 3 proteins; Carbohydrate Esterases (CE) in 4 proteins; Carbohydrate-Binding Modules (CBM) in 9 proteins

GH1
  ACJJVG_16415 [XLF87945.1]
  ACJJVG_07475 [XLF90455.1]
  ACJJVG_18530 (BglA) [XLF88322.1]
  ACJJVG_18390 [XLF88299.1]
  ACJJVG_12120 [XLF87169.1]
  ACJJVG_17390 [XLF88115.1]
  ACJJVG_07395 [XLF91254.1]
GH2
  ACJJVG_03725 [XLF89778.1]
GH3
  ACJJVG_12615 [XLF87257.1]
  ACJJVG_09605 (BglX) [XLF90853.1]
  ACJJVG_12430 (NagZ) [XLF87222.1]
  ACJJVG_14985 (BglX) [XLF87679.1]
GH4
  ACJJVG_10360 [XLF90993.1]
  ACJJVG_00085 [XLF89122.1]
GH5
  ACJJVG_07620 [XLF90484.1]
GH8
  ACJJVG_21465 (BcsZ) [XLF91400.1]
GH13
  ACJJVG_10835 [XLF91084.1]
  ACJJVG_21700 [XLF88910.1]
  ACJJVG_02365 (TreC) [XLF89526.1]
  ACJJVG_13860 (AmyA) [XLF87481.1]
  ACJJVG_16270 [XLF87919.1]
GH19
  ACJJVG_12370 [XLF87213.1]
  ACJJVG_07310 (fragment) [XLF90425.1]
  ACJJVG_07295 (fragment) [XLF90422.1]
  ACJJVG_07320 [XLF90427.1]
  ACJJVG_09940 [XLF90914.1]
  ACJJVG_07300 (fragment) [XLF90423.1]
GH23
  ACJJVG_13130 (EmtA) [XLF87348.1]
  ACJJVG_18910 (MltC) [XLF91377.1]
  ACJJVG_03080 (SltY) [XLF89654.1]
  ACJJVG_16720 (MltF) [XLF88003.1]
GH23+CBM50+CBM50
  ACJJVG_04200 (MltD) [XLF89861.1]
GH24
  ACJJVG_21400 [XLF88855.1]
GH28
  ACJJVG_14980 [XLF87678.1]
GH31
  ACJJVG_22175 (YicI) [XLF89002.1]
  ACJJVG_07505 [XLF90461.1]
GH32
  ACJJVG_16275 [XLF87920.1]
GH37
  ACJJVG_13110 [XLF87344.1]
  ACJJVG_21390 [XLF88853.1]
GH38
  ACJJVG_06885 (MngB) [XLF90358.1]
  ACJJVG_18685 [XLF88351.1]
GH43
  ACJJVG_03660 [XLF89766.1]
GH73
  ACJJVG_09460 (FlgJ) [XLF90825.1]
  ACJJVG_07265 [XLF90417.1]
GH77
  ACJJVG_21025 (MalQ) [XLF88784.1]
GH78
  ACJJVG_13605 [XLF87436.1]
GH88
  ACJJVG_19205 [XLF88445.1]
GH102
  ACJJVG_17750 (MltA) [XLF88184.1]
GH103
  ACJJVG_17340 (MltB) [XLF88105.1]
GH104
  ACJJVG_05920 [XLF90181.1]
GH105
  ACJJVG_02765 [XLF91208.1]
  ACJJVG_13580 [XLF87432.1]
GH127
  ACJJVG_21770 [XLF88923.1]
  ACJJVG_15665 [XLF87810.1]
GH130
  ACJJVG_10840 [XLF91085.1]
GH154
  ACJJVG_19215 [XLF91380.1]
GH186
  ACJJVG_09315 (MdoG) [XLF90797.1]
  ACJJVG_11060 [XLF91126.1]
GHnc
  ACJJVG_21695 [XLF88909.1]
  ACJJVG_12400 [XLF87216.1]
  ACJJVG_00270 [XLF91415.1]
GT2
  ACJJVG_01770 [XLF89418.1]
  ACJJVG_14615 (WcaE) [XLF87614.1]
  ACJJVG_14515 [XLF87594.1]
  ACJJVG_06015 [XLF90199.1]
  ACJJVG_00515 [XLF89194.1]
  ACJJVG_21930 [XLF91403.1]
  ACJJVG_18035 [XLF88234.1]
  ACJJVG_09320 (MdoH) [XLF90798.1]
  ACJJVG_02570 [XLF89561.1]
  ACJJVG_14505 [XLF87592.1]
  ACJJVG_21475 (BcsA) [XLF88868.1]
  ACJJVG_14635 (WcaA) [XLF87618.1]
  ACJJVG_13390 [XLF87396.1]
GT4
  ACJJVG_14560 (WcaL) [XLF87603.1]
  ACJJVG_21995 [XLF88967.1]
  ACJJVG_06255 (WaaB) [XLF90244.1]
  ACJJVG_00500 [XLF89191.1]
  ACJJVG_21965 [XLF88961.1]
  ACJJVG_14510 [XLF87593.1]
  ACJJVG_14625 (WcaC) [XLF87616.1]
  ACJJVG_14590 (WcaI) [XLF87609.1]
GT5
  ACJJVG_21070 (GlgA) [XLF88793.1]
GT8
  ACJJVG_21980 [XLF88964.1]
  ACJJVG_21985 (WaaO) [XLF88965.1]
GT9
  ACJJVG_22000 (RfaQ) [XLF88968.1]
  ACJJVG_21950 (RfaF) [XLF88958.1]
  ACJJVG_21955 (RfaC) [XLF88959.1]
GT19
  ACJJVG_04050 (LpxB) [XLF89837.1]
GT20
  ACJJVG_13690 (OtsA) [XLF87452.1]
GT26
  ACJJVG_00625 (WecG) [XLF89215.1]
GT28
  ACJJVG_03560 (MurG) [XLF89746.1]
GT30
  ACJJVG_22005 (WaaA) [XLF88969.1]
GT35
  ACJJVG_21065 (GlgP) [XLF88792.1]
  ACJJVG_21030 (MalP) [XLF88785.1]
GT51
  ACJJVG_03885 (MrcB) [XLF89804.1]
  ACJJVG_20125 (MtgA) [XLF88617.1]
  ACJJVG_20930 (MrcA) [XLF88765.1]
GT56
  ACJJVG_00615 [XLF89213.1]
GT73
  ACJJVG_21970 (WaaZ) [XLF88962.1]
GT108
  ACJJVG_10845 [XLF91086.1]
GT119
  ACJJVG_06480 (MrdB) [XLF90289.1]
  ACJJVG_03555 (FtsW) [XLF89745.1]
GT120
  ACJJVG_00620 (WzyE) [XLF89214.1]
GT121
  ACJJVG_21960 (RfaL) [XLF88960.1]
GT123
  ACJJVG_14520 [XLF87595.1]
GTnc
  ACJJVG_09970 [XLF90919.1]
GTnc+GT25
  ACJJVG_09040 [XLF91269.1]
PL9
  ACJJVG_22660 [XLF89088.1]
PL22
  ACJJVG_17950 [XLF88220.1]
  ACJJVG_17970 [XLF88224.1]
CE8
  ACJJVG_07110 [XLF90389.1]
CE9
  ACJJVG_06640 (NagA) [XLF90314.1]
CE11
  ACJJVG_18305 (LpxC) [XLF88283.1]
  ACJJVG_03590 (LpxC) [XLF89752.1]
CBM34+GH13
  ACJJVG_04970 (MalZ) [XLF90001.1]
CBM48+GH13
  ACJJVG_21080 (GlgX) [XLF88795.1]
  ACJJVG_21085 (GlgB) [XLF88796.1]
CBM50
  ACJJVG_07335 [XLF90430.1]
  ACJJVG_13475 (MepM) [XLF87412.1]
  ACJJVG_18440 (ActS) [XLF88306.1]
  ACJJVG_11530 (LysM) [XLF87061.1]
  ACJJVG_17525 (NlpD) [XLF88141.1]